UMP biosynthesis via salvage pathway in Streptococcus peroris ATCC 700780

Class: Pyrimidine metabolism. Proteins placed by automatic annotation (unreviewed entries).

Sub-pathway: UMP from uracil
Step 1 of 1: uracil phosphoribosyltransferase (EC 2.4.2.9). Genes: upp (HMPREF9180_0506, E8KAK1)
  UMP + diphosphate = 5-phospho-alpha-D-ribose 1-diphosphate + uracil [RHEA:13017]

Sub-pathway: UMP from uridine
Step 1 of 1: uridine/cytidine kinase (EC 2.7.1.48). Genes: udk (HMPREF9180_0835, E8KBI0)
  cytidine + ATP = CMP + ADP + H(+) [RHEA:24674]
  uridine + ATP = UMP + ADP + H(+) [RHEA:16825]
